A KEGG organism pathway
Organism: Gordonia sihwensis (Prokaryotes > Bacteria > Actinomycetota > Gordonia)
The steps and any description are KEGG's general ones. This genome's genes are matched to them by orthology.

[Reactions]
* Dolichyl phosphate D-mannose + [Protein]-L-serine <=> Dolichyl phosphate + G13027 (R07620, EC 2.4.1.109). Catalysed by dolichyl-phosphate-mannose-protein mannosyltransferase: P5P27_03435.

This pathway is Other types of O-glycan biosynthesis - Gordonia sihwensis.
KEGG pathway gsi00514
Class: Metabolism > Glycan biosynthesis and metabolism
